Organism: Flaviramulus basaltis. Proteins placed by automatic annotation (unreviewed entries).

Sub-pathway: L-histidine from 5-phospho-alpha-D-ribose 1-diphosphate
Step 1 of 9: ATP phosphoribosyltransferase (EC 2.4.2.17). Genes: hisG (SAMN05428642_102203, A0A1K2IGV7)
  1-(5-phospho-beta-D-ribosyl)-ATP + diphosphate = 5-phospho-alpha-D-ribose 1-diphosphate + ATP [RHEA:18473]
Step 3 of 9: phosphoribosyl-AMP cyclohydrolase (EC 3.5.4.19); phosphoribosyl-ATP diphosphatase (EC 3.6.1.31). Genes: hisI (SAMN05428642_102196, A0A1K2IHC1)
  1-(5-phospho-beta-D-ribosyl)-5'-AMP + H2O = 1-(5-phospho-beta-D-ribosyl)-5-[(5-phospho-beta-D-ribosylamino)methylideneamino]imidazole-4-carboxamide [RHEA:20049]
  1-(5-phospho-beta-D-ribosyl)-ATP + H2O = 1-(5-phospho-beta-D-ribosyl)-5'-AMP + diphosphate + H(+) [RHEA:22828]
Step 4 of 9: 1-(5-phosphoribosyl)-5-[(5-phosphoribosylamino)methylideneamino]imidazole-4-carboxamide isomerase (EC 5.3.1.16). Genes: hisA (SAMN05428642_102198, A0A1K2IGT9)
  1-(5-phospho-beta-D-ribosyl)-5-[(5-phospho-beta-D-ribosylamino)methylideneamino]imidazole-4-carboxamide = 5-[(5-phospho-1-deoxy-D-ribulos-1-ylimino)methylamino]-1-(5-phospho-beta-D-ribosyl)imidazole-4-carboxamide [RHEA:15469]
Step 5 of 9: imidazole glycerol-phosphate synthase (EC 4.3.2.10). Genes: hisF (SAMN05428642_102197, A0A1K2IJ15)
  5-[(5-phospho-1-deoxy-D-ribulos-1-ylimino)methylamino]-1-(5-phospho-beta-D-ribosyl)imidazole-4-carboxamide + L-glutamine = D-erythro-1-(imidazol-4-yl)glycerol 3-phosphate + 5-amino-1-(5-phospho-beta-D-ribosyl)imidazole-4-carboxamide + L-glutamate + H(+) [RHEA:24793]
Step 5 of 9: imidazole glycerol-phosphate synthase (EC 4.3.2.10); glutaminase (EC 3.5.1.2). Genes: hisH (SAMN05428642_102199, A0A1K2IGU4)
  5-[(5-phospho-1-deoxy-D-ribulos-1-ylimino)methylamino]-1-(5-phospho-beta-D-ribosyl)imidazole-4-carboxamide + L-glutamine = D-erythro-1-(imidazol-4-yl)glycerol 3-phosphate + 5-amino-1-(5-phospho-beta-D-ribosyl)imidazole-4-carboxamide + L-glutamate + H(+) [RHEA:24793]
  L-glutamine + H2O = L-glutamate + NH4(+) [RHEA:15889]
Step 6 of 9: imidazoleglycerol-phosphate dehydratase (EC 4.2.1.19); histidinol-phosphatase (EC 3.1.3.15). Genes: hisB (SAMN05428642_102200, A0A1K2IH86)
  D-erythro-1-(imidazol-4-yl)glycerol 3-phosphate = 3-(imidazol-4-yl)-2-oxopropyl phosphate + H2O [RHEA:11040]
  L-histidinol phosphate + H2O = L-histidinol + phosphate [RHEA:14465]
Step 7 of 9: histidinol-phosphate transaminase (EC 2.6.1.9). Genes: hisC (SAMN05428642_102201, A0A1K2IH04)
  L-histidinol phosphate + 2-oxoglutarate = 3-(imidazol-4-yl)-2-oxopropyl phosphate + L-glutamate [RHEA:23744]
Step 9 of 9: histidinol dehydrogenase (EC 1.1.1.23). Genes: hisD (SAMN05428642_102202, A0A1K2IHF4)
  L-histidinol + 2 NAD(+) + H2O = L-histidine + 2 NADH + 3 H(+) [RHEA:20641]

Pathway: L-histidine biosynthesis (amino-acid biosynthesis) in Flaviramulus basaltis.
